A KEGG organism pathway
Organism: Methylocystis sp. MJC1 (Prokaryotes > Bacteria > Alphaproteobacteria > Methylocystis)
The steps and any description are KEGG's general ones. This genome's genes are matched to them by orthology.
Only part of this genome's gene assignments is listed here.

Reaction sequence 1
Step 1: L-Aspartate => 4-Phospho-L-aspartate. ATP + L-Aspartate <=> ADP + 4-Phospho-L-aspartate (R00480, EC 2.7.2.4). Catalysed by aspartate kinase: OGR47_09145.
Step 2: 4-Phospho-L-aspartate => L-Aspartate 4-semialdehyde. L-Aspartate 4-semialdehyde + Orthophosphate + NADP+ <=> 4-Phospho-L-aspartate + NADPH + H+ (R02291, EC 1.2.1.11). Catalysed by aspartate-semialdehyde dehydrogenase: OGR47_08895.
Step 3: L-Aspartate 4-semialdehyde <=> L-Homoserine. L-Homoserine + NAD+ <=> L-Aspartate 4-semialdehyde + NADH + H+ (R01773, EC 1.1.1.3). Catalysed by homoserine dehydrogenase: OGR47_12340. Alternatively: L-Homoserine + NADP+ <=> L-Aspartate 4-semialdehyde + NADPH + H+ (R01775, EC 1.1.1.3). Catalysed by homoserine dehydrogenase: OGR47_12340.
Step 4: L-Homoserine => O-Phospho-L-homoserine. ATP + L-Homoserine <=> ADP + O-Phospho-L-homoserine (R01771, EC 2.7.1.39). Catalysed by homoserine kinase type II: thrB (OGR47_05470).
Step 5: O-Phospho-L-homoserine => L-Threonine. O-Phospho-L-homoserine + H2O <=> L-Threonine + Orthophosphate (R01466, EC 4.2.3.1). Catalysed by threonine synthase: thrC (OGR47_03315).

Reaction sequence 2
Step 1: 3-Phospho-D-glycerate <=> 3-Phosphonooxypyruvate. 3-Phospho-D-glycerate + NAD+ <=> 3-Phosphonooxypyruvate + NADH + H+ (R01513, EC 1.1.1.95). Catalysed by D-3-phosphoglycerate dehydrogenase / 2-oxoglutarate reductase: serA (OGR47_00100).
Step 2: 3-Phosphonooxypyruvate <=> O-Phospho-L-serine. O-Phospho-L-serine + 2-Oxoglutarate <=> 3-Phosphonooxypyruvate + L-Glutamate (R04173, EC 2.6.1.52). Catalysed by phosphoserine aminotransferase: OGR47_00115.
Step 3: O-Phospho-L-serine => L-Serine. O-Phospho-L-serine + H2O <=> L-Serine + Orthophosphate (R00582, EC 3.1.3.3). Catalysed by phosphoserine phosphatase: serB (OGR47_10555).

Reaction sequence 3
Step 1: Glycine + Lipoylprotein <=> [Protein]-S8-aminomethyldihydrolipoyllysine + CO2 (R03425, EC 1.4.4.2). Catalysed by glycine cleavage system P protein (glycine dehydrogenase) subunit 1: gcvPA (OGR47_01015); glycine cleavage system P protein (glycine dehydrogenase) subunit 2: gcvPB (OGR47_01010).
Step 2: [Protein]-S8-aminomethyldihydrolipoyllysine + Tetrahydrofolate <=> Dihydrolipoylprotein + 5,10-Methylenetetrahydrofolate + Ammonia (R04125, EC 2.1.2.10). Catalysed by glycine cleavage system T protein (aminomethyltransferase): gcvT (OGR47_01025).
Step 3: Dihydrolipoylprotein => Lipoylprotein. Dihydrolipoylprotein + NAD+ <=> Lipoylprotein + NADH + H+ (R03815, EC 1.8.1.4). Catalysed by dihydrolipoyl dehydrogenase: lpdA (OGR47_05730), lpdA (OGR47_14750).
Step 4: From the substrate of step 2: Glycine + Tetrahydrofolate => Ammonia + 5,10-Methylenetetrahydrofolate. Glycine + Tetrahydrofolate + NAD+ <=> 5,10-Methylenetetrahydrofolate + Ammonia + CO2 + NADH + H+ (R01221, EC 1.4.1.27). Catalysed by glycine cleavage system P protein (glycine dehydrogenase) subunit 1: gcvPA; glycine cleavage system P protein (glycine dehydrogenase) subunit 2: gcvPB; dihydrolipoyl dehydrogenase: lpdA; glycine cleavage system T protein (aminomethyltransferase): gcvT; glycine cleavage system H protein: gcvH (OGR47_01020).

Further reactions
Glycine <=> L-Serine. 5,10-Methylenetetrahydrofolate + Glycine + H2O <=> Tetrahydrofolate + L-Serine (R00945, EC 2.1.2.1). Catalysed by glycine hydroxymethyltransferase: OGR47_12160, OGR47_16935.
Glycine <=> Glyoxylate. Glycine + 2-Oxoglutarate <=> Glyoxylate + L-Glutamate (R00372, EC 2.6.1.44). Catalysed by alanine-glyoxylate transaminase / serine-glyoxylate transaminase / serine-pyruvate transaminase: OGR47_02485.
Glycine => Guanidinoacetate. L-Arginine + Glycine <=> L-Ornithine + Guanidinoacetate (R00565, EC 2.1.4.1). Catalysed by glycine amidinotransferase: OGR47_05710.
Glycine => 5-Aminolevulinate. Succinyl-CoA + Glycine <=> 5-Aminolevulinate + CoA + CO2 (R00830, EC 2.3.1.37). Catalysed by 5-aminolevulinate synthase: hemA (OGR47_05255), hemA (OGR47_18550).
L-Serine <=> Hydroxypyruvate. L-Serine + Pyruvate <=> Hydroxypyruvate + L-Alanine (R00585, EC 2.6.1.51). Catalysed by alanine-glyoxylate transaminase / serine-glyoxylate transaminase / serine-pyruvate transaminase: OGR47_02485.
L-Serine <=> Glycine. L-Serine + Glyoxylate <=> Hydroxypyruvate + Glycine (R00588, EC 2.6.1.45). Catalysed by alanine-glyoxylate transaminase / serine-glyoxylate transaminase / serine-pyruvate transaminase: OGR47_02485.
L-Serine => Phosphatidylserine. CDP-diacylglycerol + L-Serine <=> CMP + Phosphatidylserine (R01800, EC 2.7.8.8). Catalysed by CDP-diacylglycerol---serine O-phosphatidyltransferase: pssA (OGR47_08100).
L-Serine => L-Tryptophan. L-Serine + Indoleglycerol phosphate <=> L-Tryptophan + D-Glyceraldehyde 3-phosphate + H2O (R02722, EC 4.2.1.20). Catalysed by tryptophan synthase alpha chain: trpA (OGR47_04660); tryptophan synthase beta chain: trpB (OGR47_00340).
D-Glycerate <=> Hydroxypyruvate. D-Glycerate + NAD+ <=> Hydroxypyruvate + NADH + H+ (R01388, EC 1.1.1.29). Catalysed by glycerate dehydrogenase: OGR47_02490.
D-Glycerate => 2-Phospho-D-glycerate. D-Glycerate + ATP <=> 2-Phospho-D-glycerate + ADP (R08572, EC 2.7.1.165). Catalysed by glycerate 2-kinase: OGR47_02525.
2-Phospho-D-glycerate <=> 3-Phospho-D-glycerate (R01518, EC 5.4.2.11). Catalysed by 2,3-bisphosphoglycerate-dependent phosphoglycerate mutase: OGR47_09585; 2,3-bisphosphoglycerate-dependent phosphoglycerate mutase: OGR47_18265.

This pathway is Glycine, serine and threonine metabolism - Methylocystis sp. MJC1.
KEGG pathway memc00260
Class: Metabolism > Amino acid metabolism

Modules complete in this genome
Serine biosynthesis, glycerate-3P => serine (M00020)
Threonine biosynthesis, aspartate => homoserine => threonine (M00018)
Glycine cleavage system (M00621)
